Autophagy - yeast in Zygosaccharomyces rouxii
Subsystem of ecModel_batch_curated (Yeast-Species-GEMs, ec_Zygosaccharomyces_rouxii_GEM), a genome-scale metabolic model of Zygosaccharomyces rouxii. It holds 36 reactions and 12 genes.

reaction | equation | compartment | EC | gene rule | PMID
serine palmitotransferase | L-serine + palmitoyl-CoA => 3-ketosphinganine + carbon dioxide + coenzyme A | endoplasmic reticulum | 2.3.1.50 | (ZYRO0E06842g [C5E4K4_ZYGRC] and C5E025_ZYGRC and C5DVJ8_ZYGRC) or (C5E025_ZYGRC and C5DVJ8_ZYGRC) | -
PI 3-P phosphatase (1-16:0, 2-16:1), cytoplasm | H2O + 1-phosphatidyl-1D-myo-inositol 3-phosphate (1-16:0, 2-16:1) => phosphate + 1-phosphatidyl-1D-myo-inositol (1-16:0, 2-16:1) | cytoplasm | 3.1.3.-, 3.1.3.36, 3.1.3.64 | ZYRO0B09702g [C5DRM7_ZYGRC] or C5DVU1_ZYGRC or C5E149_ZYGRC | -
PI 3-P phosphatase (1-16:1, 2-16:1), cytoplasm | H2O + 1-phosphatidyl-1D-myo-inositol 3-phosphate (1-16:1, 2-16:1) => phosphate + 1-phosphatidyl-1D-myo-inositol (1-16:1, 2-16:1) | cytoplasm | 3.1.3.-, 3.1.3.36, 3.1.3.64 | ZYRO0B09702g [C5DRM7_ZYGRC] or C5DVU1_ZYGRC or C5E149_ZYGRC | -
PI 3-P phosphatase (1-18:0, 2-16:1), cytoplasm | H2O + 1-phosphatidyl-1D-myo-inositol 3-phosphate (1-18:0, 2-16:1) => phosphate + 1-phosphatidyl-1D-myo-inositol (1-18:0, 2-16:1) | cytoplasm | 3.1.3.-, 3.1.3.36, 3.1.3.64 | ZYRO0B09702g [C5DRM7_ZYGRC] or C5DVU1_ZYGRC or C5E149_ZYGRC | -
PI 3-P phosphatase (1-18:1, 2-16:1), cytoplasm | H2O + 1-phosphatidyl-1D-myo-inositol 3-phosphate (1-18:1, 2-16:1) => phosphate + 1-phosphatidyl-1D-myo-inositol (1-18:1, 2-16:1) | cytoplasm | 3.1.3.-, 3.1.3.36, 3.1.3.64 | ZYRO0B09702g [C5DRM7_ZYGRC] or C5DVU1_ZYGRC or C5E149_ZYGRC | -
PI 3-P phosphatase (1-16:0, 2-18:1), cytoplasm | H2O + 1-phosphatidyl-1D-myo-inositol 3-phosphate (1-16:0, 2-18:1) => phosphate + 1-phosphatidyl-1D-myo-inositol (1-16:0, 2-18:1) | cytoplasm | 3.1.3.-, 3.1.3.36, 3.1.3.64 | ZYRO0B09702g [C5DRM7_ZYGRC] or C5DVU1_ZYGRC or C5E149_ZYGRC | -
PI 3-P phosphatase (1-16:1, 2-18:1), cytoplasm | H2O + 1-phosphatidyl-1D-myo-inositol 3-phosphate (1-16:1, 2-18:1) => phosphate + 1-phosphatidyl-1D-myo-inositol (1-16:1, 2-18:1) | cytoplasm | 3.1.3.-, 3.1.3.36, 3.1.3.64 | ZYRO0B09702g [C5DRM7_ZYGRC] or C5DVU1_ZYGRC or C5E149_ZYGRC | -
PI 3-P phosphatase (1-18:0, 2-18:1), cytoplasm | H2O + 1-phosphatidyl-1D-myo-inositol 3-phosphate (1-18:0, 2-18:1) => phosphate + 1-phosphatidyl-1D-myo-inositol (1-18:0, 2-18:1) | cytoplasm | 3.1.3.-, 3.1.3.36, 3.1.3.64 | ZYRO0B09702g [C5DRM7_ZYGRC] or C5DVU1_ZYGRC or C5E149_ZYGRC | -
PI 3-P phosphatase (1-18:1, 2-18:1), cytoplasm | H2O + 1-phosphatidyl-1D-myo-inositol 3-phosphate (1-18:1, 2-18:1) => phosphate + 1-phosphatidyl-1D-myo-inositol (1-18:1, 2-18:1) | cytoplasm | 3.1.3.-, 3.1.3.36, 3.1.3.64 | ZYRO0B09702g [C5DRM7_ZYGRC] or C5DVU1_ZYGRC or C5E149_ZYGRC | -
L-aspartate transport | H+ [vacuole] + L-asparagine [vacuole] => H+ [cytoplasm] + L-asparagine [cytoplasm] | several | - | C5DRM0_ZYGRC | -
L-glutamine transport | H+ [vacuole] + L-glutamine [vacuole] => H+ [cytoplasm] + L-glutamine [cytoplasm] | several | - | C5DRM0_ZYGRC | -
4PP-IP5 pyrophosphorylation to 4,5-PP2-IP4 (No1) | 4-diphospho-1D-myo-inositol pentakisphosphate + ATP + 2 H+ + 7.8468e-07 prot_C5DPI6 => 4,5-bis(diphospho)-1D-myo-inositol tetrakisphosphate + ADP + H2O | cytoplasm | - | C5DPI6_ZYGRC | -
5-diphosphoinositol-1,2,3,4,6-pentakisphosphate synthase (No1) | ATP + H+ + myo-inositol hexakisphosphate + 7.8468e-07 prot_C5DPI6 => 5-diphospho-1D-myo-inositol pentakisphosphate + ADP | cytoplasm | - | C5DPI6_ZYGRC | -
6PP-IP5 pyrophosphorylation to 5,6-PP2-IP4 (No1) | 6-diphospho-1D-myo-inositol pentakisphosphate + ATP + 2 H+ + 7.8468e-07 prot_C5DPI6 => 5,6-bis(diphospho)-1D-myo-inositol tetrakisphosphate + ADP + H2O | cytoplasm | - | C5DPI6_ZYGRC | -
diphosphoinositol-1,3,4,6-tetrakisphosphate synthase (No1) | ATP + 5 H+ + myo-inositol 1,3,4,5,6-pentakisphosphate + 2 phosphate + 7.8468e-07 prot_C5DPI6 => 5,6-bis(diphospho)-1D-myo-inositol tetrakisphosphate + ADP + 2 H2O | cytoplasm | - | C5DPI6_ZYGRC | -
inositol-1,4,5-triphosphate 6-kinase, nucleus (No1) | 1D-myo-inositol 1,4,5-trisphosphate [nucleus] + ATP [nucleus] + H+ [nucleus] + 7.8468e-07 prot_C5DYN8 [cytoplasm] => 1D-myo-inositol 1,4,5,6-tetrakisphosphate [nucleus] + ADP [nucleus] | several | - | C5DYN8_ZYGRC | -
inositol-1,4,5,6- tetrakisphosphate 3-kinase, nucleus (No1) | 1D-myo-inositol 1,4,5,6-tetrakisphosphate [nucleus] + ATP [nucleus] + H+ [nucleus] + 7.8468e-07 prot_C5DYN8 [cytoplasm] => ADP [nucleus] + myo-inositol 1,3,4,5,6-pentakisphosphate [nucleus] | several | - | C5DYN8_ZYGRC | -
inositol-1,4,5-trisphosphate 3-kinase, nucleus (No1) | 1D-myo-inositol 1,4,5-trisphosphate [nucleus] + ATP [nucleus] + H+ [nucleus] + 7.8468e-07 prot_C5DYN8 [cytoplasm] => 1D-myo-inositol 1,3,4,5-tetrakisphosphate [nucleus] + ADP [nucleus] | several | - | C5DYN8_ZYGRC | -
inositol-1,3,4,5-triphosphate 6-kinase, nucleus (No1) | 1D-myo-inositol 1,3,4,5-tetrakisphosphate [nucleus] + ATP [nucleus] + H+ [nucleus] + 7.8468e-07 prot_C5DYN8 [cytoplasm] => ADP [nucleus] + myo-inositol 1,3,4,5,6-pentakisphosphate [nucleus] | several | - | C5DYN8_ZYGRC | -
phosphatidylinositol 3-kinase (1-16:0, 2-16:1), vacuolar membrane (No1) | 1-phosphatidyl-1D-myo-inositol (1-16:0, 2-16:1) [vacuolar membrane] + ATP [vacuolar membrane] + 0.00035088 prot_C5DT03 [cytoplasm] + 0.00035088 prot_C5DUD5 [cytoplasm] => H+ [vacuolar membrane] + ADP [vacuolar membrane] + 1-phosphatidyl-1D-myo-inositol 3-phosphate (1-16:0, 2-16:1) [vacuolar membrane] | several | - | C5DUD5_ZYGRC and C5DT03_ZYGRC | -
phosphatidylinositol 3-kinase (1-16:1, 2-16:1), vacuolar membrane (No1) | ATP [vacuolar membrane] + 1-phosphatidyl-1D-myo-inositol (1-16:1, 2-16:1) [vacuolar membrane] + 0.00035088 prot_C5DT03 [cytoplasm] + 0.00035088 prot_C5DUD5 [cytoplasm] => H+ [vacuolar membrane] + ADP [vacuolar membrane] + 1-phosphatidyl-1D-myo-inositol 3-phosphate (1-16:1, 2-16:1) [vacuolar membrane] | several | - | C5DUD5_ZYGRC and C5DT03_ZYGRC | -
phosphatidylinositol 3-kinase (1-18:0, 2-16:1), vacuolar membrane (No1) | ATP [vacuolar membrane] + 1-phosphatidyl-1D-myo-inositol (1-18:0, 2-16:1) [vacuolar membrane] + 0.00035088 prot_C5DT03 [cytoplasm] + 0.00035088 prot_C5DUD5 [cytoplasm] => H+ [vacuolar membrane] + ADP [vacuolar membrane] + 1-phosphatidyl-1D-myo-inositol 3-phosphate (1-18:0, 2-16:1) [vacuolar membrane] | several | - | C5DUD5_ZYGRC and C5DT03_ZYGRC | -
phosphatidylinositol 3-kinase (1-18:1, 2-16:1), vacuolar membrane (No1) | ATP [vacuolar membrane] + 1-phosphatidyl-1D-myo-inositol (1-18:1, 2-16:1) [vacuolar membrane] + 0.00035088 prot_C5DT03 [cytoplasm] + 0.00035088 prot_C5DUD5 [cytoplasm] => H+ [vacuolar membrane] + ADP [vacuolar membrane] + 1-phosphatidyl-1D-myo-inositol 3-phosphate (1-18:1, 2-16:1) [vacuolar membrane] | several | - | C5DUD5_ZYGRC and C5DT03_ZYGRC | -
phosphatidylinositol 3-kinase (1-16:0, 2-18:1), vacuolar membrane (No1) | ATP [vacuolar membrane] + 1-phosphatidyl-1D-myo-inositol (1-16:0, 2-18:1) [vacuolar membrane] + 0.00035088 prot_C5DT03 [cytoplasm] + 0.00035088 prot_C5DUD5 [cytoplasm] => H+ [vacuolar membrane] + ADP [vacuolar membrane] + 1-phosphatidyl-1D-myo-inositol 3-phosphate (1-16:0, 2-18:1) [vacuolar membrane] | several | - | C5DUD5_ZYGRC and C5DT03_ZYGRC | -
phosphatidylinositol 3-kinase (1-16:1, 2-18:1), vacuolar membrane (No1) | ATP [vacuolar membrane] + 1-phosphatidyl-1D-myo-inositol (1-16:1, 2-18:1) [vacuolar membrane] + 0.00035088 prot_C5DT03 [cytoplasm] + 0.00035088 prot_C5DUD5 [cytoplasm] => H+ [vacuolar membrane] + ADP [vacuolar membrane] + 1-phosphatidyl-1D-myo-inositol 3-phosphate (1-16:1, 2-18:1) [vacuolar membrane] | several | - | C5DUD5_ZYGRC and C5DT03_ZYGRC | -
phosphatidylinositol 3-kinase (1-18:0, 2-18:1), vacuolar membrane (No1) | ATP [vacuolar membrane] + 1-phosphatidyl-1D-myo-inositol (1-18:0, 2-18:1) [vacuolar membrane] + 0.00035088 prot_C5DT03 [cytoplasm] + 0.00035088 prot_C5DUD5 [cytoplasm] => H+ [vacuolar membrane] + ADP [vacuolar membrane] + 1-phosphatidyl-1D-myo-inositol 3-phosphate (1-18:0, 2-18:1) [vacuolar membrane] | several | - | C5DUD5_ZYGRC and C5DT03_ZYGRC | -
phosphatidylinositol 3-kinase (1-18:1, 2-18:1), vacuolar membrane (No1) | ATP [vacuolar membrane] + 1-phosphatidyl-1D-myo-inositol (1-18:1, 2-18:1) [vacuolar membrane] + 0.00035088 prot_C5DT03 [cytoplasm] + 0.00035088 prot_C5DUD5 [cytoplasm] => H+ [vacuolar membrane] + ADP [vacuolar membrane] + 1-phosphatidyl-1D-myo-inositol 3-phosphate (1-18:1, 2-18:1) [vacuolar membrane] | several | - | C5DUD5_ZYGRC and C5DT03_ZYGRC | -
L-isoleucine transport | L-isoleucine [vacuole] => L-isoleucine [cytoplasm] | several | - | C5DZ32_ZYGRC | -
L-isoleucine transport (reversible) | L-isoleucine [cytoplasm] => L-isoleucine [vacuole] | several | - | C5DZ32_ZYGRC | -
L-isoleucine transport | H+ [vacuole] + L-isoleucine [vacuole] => H+ [cytoplasm] + L-isoleucine [cytoplasm] | several | - | C5DRM0_ZYGRC | -
L-leucine transport, vacuoluar | L-leucine [vacuole] => L-leucine [cytoplasm] | several | - | C5DZ32_ZYGRC | -
L-leucine transport, vacuoluar (reversible) | L-leucine [cytoplasm] => L-leucine [vacuole] | several | - | C5DZ32_ZYGRC | -
L-leucine transport, vacuoluar | H+ [vacuole] + L-leucine [vacuole] => H+ [cytoplasm] + L-leucine [cytoplasm] | several | - | C5DRM0_ZYGRC | -
L-tyrosine transport | L-tyrosine [vacuole] => L-tyrosine [cytoplasm] | several | - | C5DZ32_ZYGRC | -
L-tyrosine transport (reversible) | L-tyrosine [cytoplasm] => L-tyrosine [vacuole] | several | - | C5DZ32_ZYGRC | -
L-tyrosine transport | H+ [vacuole] + L-tyrosine [vacuole] => H+ [cytoplasm] + L-tyrosine [cytoplasm] | several | - | C5DRM0_ZYGRC | -

Genes: ZYRO0E06842g, C5E025_ZYGRC, C5DVJ8_ZYGRC, ZYRO0B09702g, C5DVU1_ZYGRC, C5E149_ZYGRC, C5DRM0_ZYGRC, C5DZ32_ZYGRC, C5DPI6_ZYGRC, C5DYN8_ZYGRC, C5DUD5_ZYGRC, C5DT03_ZYGRC